Tryptophan metabolism - Gimesia alba
KEGG pathway gaz00380
Organism: Gimesia alba (Prokaryotes > Bacteria > Planctomycetota > Gimesia)
The steps and any description are KEGG's general ones. This genome's genes are matched to them by orthology.
Only part of this genome's gene assignments is listed here.
Class: Metabolism > Amino acid metabolism

Reactions
  3-Hydroxyanthranilate => Cinnavalininate. 2 3-Hydroxyanthranilate + 4 Oxygen <=> Cinnavalininate + 2 Superoxide + 2 Hydrogen peroxide + 2 H+ (R02670, EC 1.11.1.21, 1.11.1.6). Catalysed by catalase: katA_1 (Pan241w_19670); catalase-peroxidase: katG (Pan241w_55040).
  Indole-3-acetaldehyde => Indole-3-acetate. Indole-3-acetaldehyde + NAD+ + H2O <=> Indole-3-acetate + NADH + H+ (R02678, EC 1.2.1.3). Catalysed by aldehyde dehydrogenase (NAD+): puuC (Pan241w_31230), feaB (Pan241w_39660).
  2-Oxoadipate => Glutaryl-CoA. 2-Oxoadipate + CoA + NAD+ <=> Glutaryl-CoA + CO2 + NADH + H+ (R01933, EC 1.2.1.-). Catalysed by dihydrolipoyl dehydrogenase: lpdA (Pan241w_35300), lpd (Pan241w_44620); 2-oxoglutarate dehydrogenase E2 component (dihydrolipoamide succinyltransferase): sucB (Pan241w_44610).
  Acetoacetyl-CoA => Acetyl-CoA. 2 Acetyl-CoA <=> CoA + Acetoacetyl-CoA (R00238, EC 2.3.1.9). Catalysed by acetyl-CoA C-acetyltransferase: thlA (Pan241w_36220).
  5-Hydroxyindoleacetaldehyde => 5-Hydroxyindoleacetate. 5-Hydroxyindoleacetaldehyde + NAD+ + H2O <=> 5-Hydroxyindoleacetate + H+ + NADH (R04903, EC 1.2.1.3). Catalysed by aldehyde dehydrogenase (NAD+): puuC, feaB.
